Organism: Pseudomonas mosselii. Proteins placed by automatic annotation (unreviewed entries).

Member: 6-carboxytetrahydropterin synthase (EC 4.1.2.50). Genes: queD (FEM01_18210, A0A2V4KET9)
  7,8-dihydroneopterin 3'-triphosphate + H2O = 6-carboxy-5,6,7,8-tetrahydropterin + triphosphate + acetaldehyde + 2 H(+) [RHEA:27966]
Member: 7-carboxy-7-deazaguanine synthase (EC 4.3.99.3). Genes: queE (FEM01_06355, A0A5R8ZCS3)
  6-carboxy-5,6,7,8-tetrahydropterin + H(+) = 7-carboxy-7-carbaguanine + NH4(+) [RHEA:27974]
Member: 7-cyano-7-deazaguanine synthase (EC 6.3.4.20). Genes: queC (FEM01_06350, A0A5R8ZC91)
  7-carboxy-7-carbaguanine + NH4(+) + 2 ATP = 7-cyano-7-carbaguanine + 2 AMP + 2 diphosphate + 2 H(+) [RHEA:27982]

Pathway: 7-cyano-7-deazaguanine biosynthesis (purine metabolism) in Pseudomonas mosselii.
